Organism: Chelatococcus asaccharovorans. Proteins placed by automatic annotation (unreviewed entries).

Sub-pathway: succinyl-CoA from propanoyl-CoA
Step 1 of 3: propionyl-CoA carboxylase (EC 6.4.1.3). Genes: C7450_10915 (A0A2V3U194)
  propanoyl-CoA + hydrogencarbonate + ATP = (S)-methylmalonyl-CoA + ADP + phosphate + H(+) [RHEA:23720]

Pathway: propanoyl-CoA degradation (metabolic intermediate metabolism) in Chelatococcus asaccharovorans.
